# Nutrient uptake > metal homeostasis > iron > chelation-based strategy uptake > phytosiderophore biosynthesis

Organism: Eragrostis curvula
Source: MapMan bin assignment (PLAZA 5.0)

Nutrient uptake > metal homeostasis > iron > chelation-based strategy uptake > phytosiderophore biosynthesis > nicotianamine synthase (2):
EJB05_10428, EJB05_10429

Nutrient uptake > metal homeostasis > iron > chelation-based strategy uptake > phytosiderophore biosynthesis > nicotianamine amino transferase (1):
EJB05_44705

Nutrient uptake > metal homeostasis > iron > chelation-based strategy uptake > phytosiderophore biosynthesis > deoxymugineic acid synthase (1):
EJB05_07410

Nutrient uptake > metal homeostasis > iron > chelation-based strategy uptake > phytosiderophore biosynthesis > mugineic acid 3-dioxygenase (7):
EJB05_01354, EJB05_15091, EJB05_21270, EJB05_44691, EJB05_44699, EJB05_44701, EJB05_44708

Identifier: 25.4.2.2.1
Parent bin: Nutrient uptake > metal homeostasis > iron > chelation-based strategy uptake
Child terms with annotated genes: Nutrient uptake > metal homeostasis > iron > chelation-based strategy uptake > phytosiderophore biosynthesis > nicotianamine synthase (2); Nutrient uptake > metal homeostasis > iron > chelation-based strategy uptake > phytosiderophore biosynthesis > nicotianamine amino transferase (1); Nutrient uptake > metal homeostasis > iron > chelation-based strategy uptake > phytosiderophore biosynthesis > deoxymugineic acid synthase (1); Nutrient uptake > metal homeostasis > iron > chelation-based strategy uptake > phytosiderophore biosynthesis > mugineic acid 3-dioxygenase (7)
